A KEGG organism pathway
Organism: Mycolicibacterium psychrotolerans (Prokaryotes > Bacteria > Actinomycetota > Mycolicibacterium)
Derived from the reference map by orthology, which does not show that the pathway is active here.

## Interactions and regulation (reference wiring, genes placed by orthology)
* Key: -> activation, -| inhibition, => induced expression, =| repressed expression, --- binding, -+- dissociation, ..> indirect effect, -/- lost interaction, ... state change.
* MPSYJ_00820 [narL]/MPSYJ_34050 [narL] => MPSYJ_48050 [narG]; narH; narJ; MPSYJ_48020 [narI]
* Orthophosphate is linked to senX3 (relation type not given)
* senX3 -> regX3 (phosphorylation)
* regX3 => MPSYJ_17750 [pstS]; senX3
* Potassium cation -> MPSYJ_03560 [kdpD]
* MPSYJ_03560 [kdpD] -> MPSYJ_03550 [kdpE] (phosphorylation)
* MPSYJ_03550 [kdpE] => kdpA; kdpB; kdpC
* mprB -> mprA (phosphorylation)
* mprA => pepD/MPSYJ_20090 [pepD]
* CO is linked to dosT/MPSYJ_53060 [devS] (relation type not given)
* dosT/MPSYJ_53060 [devS] -> MPSYJ_41510 [devR]/MPSYJ_52910 [devR] (phosphorylation)
* Nitric oxide is linked to dosT/MPSYJ_53060 [devS] (relation type not given)
* Oxygen is linked to MPSYJ_18520 [prrB]/MPSYJ_45450 [prrB] (relation type not given)
* MPSYJ_18520 [prrB]/MPSYJ_45450 [prrB] -> prrA/MPSYJ_06780 [prrA] (phosphorylation)
* mtrB -> mtrA (phosphorylation)
* mtrA => dnaA
* glnD -> MPSYJ_44910 [glnB]
* Hydrogen is linked to the complex of hybA + hybC (relation type not given)

## Genes
* phoD (MPSYJ_01140): alkaline phosphatase D [K01113; EC 3.1.3.1]
* senX3 (MPSYJ_02520): signal-transduction histidine kinase senX3 [K07768; EC 2.7.13.3]
* regX3 (MPSYJ_02510): sensory transduction protein regX3 [K07776]
* MPSYJ_17750: phosphate-binding protein PstS [K02040]
* MPSYJ_23750: trypsin [K04771; EC 3.4.21.107]
* MPSYJ_03560: sensor histidine kinase [K07646; EC 2.7.13.3]
* MPSYJ_03550: DNA-binding response regulator [K07667]
* kdpA (MPSYJ_03590): potassium-transporting ATPase potassium-binding subunit [K01546]
* kdpB (MPSYJ_03580): potassium-transporting ATPase ATP-binding subunit [K01547; EC 7.2.2.6]
* kdpC (MPSYJ_03570): potassium-transporting ATPase KdpC subunit [K01548]
* MPSYJ_31580: tripartite tricarboxylate transporter TctA [K07793]
* MPSYJ_31570: membrane protein [K07794]
* MPSYJ_07000: C4-dicarboxylate ABC transporter substrate-binding protein [K07795]
* MPSYJ_31560: C4-dicarboxylate ABC transporter substrate-binding protein [K07795]
* MPSYJ_39630: heme A synthase [K02259; EC 1.17.99.9]
* mprB (MPSYJ_20080): signal transduction histidine-protein kinase/phosphatase MprB [K07653; EC 2.7.13.3]
* mprA (MPSYJ_20070): response regulator MprA [K07669]
* MPSYJ_20090: peptidase S1 [K08372; EC 3.4.21.-]
* pepD (MPSYJ_34460): serine protease PepD [K08372; EC 3.4.21.-]
* mtrB (MPSYJ_49480): sensor histidine kinase MtrB [K07654; EC 2.7.13.3]
* mtrA (MPSYJ_49490): DNA-binding response regulator MtrA [K07670]
* dnaA (MPSYJ_08540): chromosomal replication initiator protein DnaA [K02313]
* MPSYJ_18520: two-component sensor histidine kinase [K07655; EC 2.7.13.3]
* MPSYJ_45450: two-component sensor histidine kinase [K07655; EC 2.7.13.3]
* MPSYJ_06780: DNA-binding response regulator [K07671]
* prrA (MPSYJ_18530): DNA-binding response regulator [K07671]
* MPSYJ_21410: D-alanyl-D-alanine dipeptidase [K08641; EC 3.4.13.22]
* MPSYJ_23430: D-alanyl-D-alanine carboxypeptidase [K07260; EC 3.4.17.14]
* MPSYJ_23810: CoA ester lyase [K01644; EC 4.1.3.34]
* MPSYJ_27230: putative citrate lyase beta subunit [K01644; EC 4.1.3.34]
* MPSYJ_40310: CoA ester lyase [K01644; EC 4.1.3.34]
* MPSYJ_43100: CoA ester lyase [K01644; EC 4.1.3.34]
* MPSYJ_23870: malate dehydrogenase [K00027; EC 1.1.1.38]
* MPSYJ_00820: DNA-binding response regulator [K07684]
* MPSYJ_34050: hypothetical protein [K07684]
* MPSYJ_48050: nitrate reductase subunit alpha [K00370; EC 1.7.5.1, 1.7.99.-]
* narH (MPSYJ_48040): nitrate reductase subunit beta [K00371; EC 1.7.5.1, 1.7.99.-]
* MPSYJ_48020: hypothetical protein [K00374; EC 1.7.5.1, 1.7.99.-]
* narJ (MPSYJ_48030): nitrate reductase molybdenum cofactor assembly chaperone [K00373]
* dosT (MPSYJ_48010): hypoxia sensor histidine kinase response regulator DosT [K07682; EC 2.7.13.3]
* MPSYJ_53060: diguanylate cyclase [K07682; EC 2.7.13.3]
* MPSYJ_41510: DNA-binding response regulator [K07695]
* MPSYJ_52910: DNA-binding response regulator [K07695]
* MPSYJ_14920: conjugal transfer protein [K02283; EC 7.4.2.8]
* MPSYJ_14930: hypothetical protein [K12510]
* glnD (MPSYJ_44900): bifunctional uridylyltransferase/uridylyl-removing enzyme [K00990; EC 2.7.7.59]
* MPSYJ_44910: nitrogen regulatory protein P-II 1 [K04751]
* glnT (MPSYJ_14160): glutamine synthetase [K01915; EC 6.3.1.2]
* glnN (MPSYJ_27860): glutamine synthetase [K01915; EC 6.3.1.2]
* glnA_1 (MPSYJ_30650): putative glutamine synthetase 2 [K01915; EC 6.3.1.2]
* glnA_2 (MPSYJ_30730): glutamine synthetase 1 [K01915; EC 6.3.1.2]
* glnA3 (MPSYJ_34540): glutamine synthetase GlnA [K01915; EC 6.3.1.2]
* glnA_3 (MPSYJ_35660): glutamine synthetase [K01915; EC 6.3.1.2]
* MPSYJ_43900: glutamate--ammonia ligase [K01915; EC 6.3.1.2]
* MPSYJ_47840: glutamine synthetase [K01915; EC 6.3.1.2]
* MPSYJ_06280: acetyl-CoA acetyltransferase [K00626; EC 2.3.1.9]
* fadA6 (MPSYJ_16030): acetyl-CoA acetyltransferase [K00626; EC 2.3.1.9]
* MPSYJ_16150: acetyl-CoA acetyltransferase [K00626; EC 2.3.1.9]
* MPSYJ_16430: acetyl-CoA acetyltransferase [K00626; EC 2.3.1.9]
* MPSYJ_18020: acetyl-CoA acetyltransferase [K00626; EC 2.3.1.9]
* MPSYJ_19250: acetyl-CoA acetyltransferase [K00626; EC 2.3.1.9]
* MPSYJ_19830: acetyl-CoA acetyltransferase [K00626; EC 2.3.1.9]
* MPSYJ_21760: acetyl-CoA acetyltransferase [K00626; EC 2.3.1.9]
* MPSYJ_25160: putative acetyl-CoA acetyltransferase [K00626; EC 2.3.1.9]
* MPSYJ_26550: acetyl-CoA acetyltransferase [K00626; EC 2.3.1.9]
* MPSYJ_35960: acetyl-CoA acetyltransferase [K00626; EC 2.3.1.9]
* MPSYJ_46410: acetyl-CoA acetyltransferase [K00626; EC 2.3.1.9]
* MPSYJ_49170: acetyl-CoA acetyltransferase [K00626; EC 2.3.1.9]
* MPSYJ_14350: aerobic C4-dicarboxylate transporter [K11103]
* MPSYJ_21590: aerobic C4-dicarboxylate transporter [K11103]
* hybA (MPSYJ_43270): hydrogenase [K23548; EC 1.12.99.6]
* hybC (MPSYJ_43260): cytochrome-c3 hydrogenase [K23549; EC 1.12.99.6]
* MPSYJ_42680: hydrogenase expression protein HypE [K06282; EC 1.12.99.6]
* MPSYJ_42690: hydrogenase [K06281; EC 1.12.99.6]
* MPSYJ_14790: putative Crp/Fnr-family transriptional regulator [K10914]
* MPSYJ_27730: Crp/Fnr family transcriptional regulator [K10914]
* MPSYJ_50790: Crp/Fnr family transcriptional regulator [K10914]
* MPSYJ_38620: cytochrome ubiquinol oxidase subunit I [K00425; EC 7.1.1.7]
* cydB (MPSYJ_38630): cytochrome c oxidase assembly protein [K00426; EC 7.1.1.7]
* MPSYJ_49960: hypothetical protein [K25307; EC 3.1.3.48]
* MPSYJ_30310: protein-tyrosine-phosphatase [K25307; EC 3.1.3.48]
* MPSYJ_10060: glucanase [K01179; EC 3.2.1.4]

Name of this pathway: Two-component system - Mycolicibacterium psychrotolerans
KEGG pathway mpsc02020
Class: Environmental Information Processing > Signal transduction

Two-component signal transduction systems enable bacteria to sense, respond, and adapt to changes in their environment or in their intracellular state. Each two-component system consists of a sensor protein-histidine kinase (HK) and a response regulator (RR). In the prototypical two-component pathway, the sensor HK phosphorylates its own conserved His residue in response to a signal(s) in the environment. Subsequently, the phosphoryl group of HK is transferred onto a specific Asp residue on the RR. The activated RR can then effect changes in cellular physiology, often by regulating gene expression. Two-component pathways thus often enable cells to sense and respond to stimuli by inducing changes in transcription.
